Carotenoid biosynthesis - Tunturiibacter empetritectus
KEGG pathway temp00906
Organism: Tunturiibacter empetritectus (Prokaryotes > Bacteria > Acidobacteriota > Tunturiibacter)
Derived from the reference map by orthology, which does not show that the pathway is active here.
Only part of this genome's gene assignments is listed here.
Class: Metabolism > Metabolism of terpenoids and polyketides

[Reactions]
* 15-cis-Phytoene => all-trans-Phytofluene. 15-cis-Phytoene + Acceptor <=> all-trans-Phytofluene + Reduced acceptor (R09692, EC 1.3.99.28, 1.3.99.29, 1.3.99.31). Catalysed by phytoene desaturase: crtI (RBB75_19235).
* all-trans-Phytofluene => all-trans-zeta-Carotene. all-trans-Phytofluene + Acceptor <=> all-trans-zeta-Carotene + Reduced acceptor (R04787, EC 1.3.99.28, 1.3.99.29, 1.3.99.31). Catalysed by phytoene desaturase: crtI.
* all-trans-zeta-Carotene => all-trans-Neurosporene. all-trans-zeta-Carotene + Reduced acceptor + Oxygen <=> all-trans-Neurosporene + 2 H2O + Acceptor (R04798, EC 1.3.99.26, 1.3.99.28, 1.3.99.31). Catalysed by phytoene desaturase: crtI.
* all-trans-Neurosporene => Lycopene. all-trans-Neurosporene + Reduced acceptor + Oxygen <=> Lycopene + Acceptor + 2 H2O (R04800, EC 1.3.99.26, 1.3.99.31). Catalysed by phytoene desaturase: crtI.
* 4,4'-Diaponeurosporen-4-al => 4,4'-Diaponeurosporenic acid. 4,4'-Diaponeurosporen-4-al + Reduced acceptor + Oxygen <=> 4,4'-Diaponeurosporenic acid + Acceptor + H2O (R09728, EC 1.2.99.-). Catalysed by diapolycopene oxygenase: crtI (RBB75_19245).
* 4,4'-Diaponeurosporene => 4,4'-Diaponeurosporenic acid. 4,4'-Diaponeurosporene + 3 Reduced acceptor + 3 Oxygen <=> 4,4'-Diaponeurosporenic acid + 3 Acceptor + 4 H2O (R07654). Catalysed by diapolycopene oxygenase: crtI.
* 4,4'-Diapolycopene => 4,4'-Diapolycopenedial. 4,4'-Diapolycopene + 4 Reduced acceptor + 4 Oxygen <=> 4,4'-Diapolycopenedial + 4 Acceptor + 6 H2O (R09671, EC 1.14.99.44). Catalysed by diapolycopene oxygenase: crtI.
